# Glycerolipid metabolism - Pelotomaculum thermopropionicum
KEGG pathway pth00561
Organism: Pelotomaculum thermopropionicum (Prokaryotes > Bacteria > Clostridia > Pelotomaculum)
Derived from the reference map by orthology, which does not show that the pathway is active here.
Class: Metabolism > Lipid metabolism

Reactions:
* 1-Acyl-sn-glycerol 3-phosphate => Phosphatidate. Phosphatidate + CoA <=> 1-Acyl-sn-glycerol 3-phosphate + Acyl-CoA (R02241, EC 2.3.1.51). Catalysed by 1-acyl-sn-glycerol-3-phosphate acyltransferase: PlsC (PTH_1618).
* Acyl phosphate + sn-Glycerol 3-phosphate => 1-Acyl-sn-glycerol 3-phosphate. Acyl phosphate + sn-Glycerol 3-phosphate <=> 1-Acyl-sn-glycerol 3-phosphate + Orthophosphate (R12241, EC 2.3.1.275). Catalysed by acyl phosphate:glycerol-3-phosphate acyltransferase: PTH_1608.
* 1,2-Diacyl-sn-glycerol => Phosphatidate. ATP + 1,2-Diacyl-sn-glycerol <=> ADP + Phosphatidate (R02240, EC 2.7.1.107). Catalysed by diacylglycerol kinase (ATP): PTH_0893.
* 1,2-Diacyl-sn-glycerol => 3-D-Glucosyl-1,2-diacylglycerol. UDP-glucose + 1,2-Diacyl-sn-glycerol <=> UDP + 3-D-Glucosyl-1,2-diacylglycerol (R02689, EC 2.4.1.315). Catalysed by processive 1,2-diacylglycerol beta-glucosyltransferase: MurG (PTH_1264).
* 3-D-Glucosyl-1,2-diacylglycerol => Diglucosyldiacylglycerol. 3-D-Glucosyl-1,2-diacylglycerol + UDP-glucose <=> Diglucosyldiacylglycerol + UDP (R04377, EC 2.4.1.315). Catalysed by processive 1,2-diacylglycerol beta-glucosyltransferase: MurG.
* 1,2-Diacyl-sn-glycerol => 1,2-Diacyl-3-alpha-D-glucosyl-sn-glycerol. UDP-glucose + 1,2-Diacyl-sn-glycerol <=> UDP + 1,2-Diacyl-3-alpha-D-glucosyl-sn-glycerol (R10850, EC 2.4.1.337). Catalysed by 1,2-diacylglycerol 3-alpha-glucosyltransferase: RfaG (PTH_1384).
* 3-Hydroxypropanal => Propane-1,3-diol. Propane-1,3-diol + NAD+ <=> 3-Hydroxypropanal + NADH + H+ (R03119, EC 1.1.1.202). Catalysed by 1,3-propanediol dehydrogenase: EutG (PTH_0510).
* Acyl-[acyl-carrier protein] => Acyl phosphate. Acyl-[acyl-carrier protein] + Orthophosphate <=> Acyl phosphate + Acyl-carrier protein (R12240, EC 2.3.1.274). Catalysed by phosphate acyltransferase: PlsX (PTH_1746).
